Protein translocation > peroxisome > importomer translocation system > receptor export system > Pex1-Pex6 subcomplex > component Pex1
Brachypodium distachyon, MapMan bin assignment (PLAZA 5.0)

Identifier: 23.4.1.5.1.1
Parent bin: Protein translocation > peroxisome > importomer translocation system > receptor export system > Pex1-Pex6 subcomplex

Genes assigned to this bin (2):
- LOC100821633 (peroxisome biogenesis protein 1)
- LOC100843596 (peroxisome biogenesis protein 1)
